L-phenylalanine biosynthesis in Imhoffiella purpurea

Class: Amino-acid biosynthesis. Proteins placed by automatic annotation (unreviewed entries).

Sub-pathway: phenylpyruvate from prephenate
Step 1 of 1: prephenate dehydratase (EC 4.2.1.51); chorismate mutase (EC 5.4.99.5). Genes: D779_2733 (W9VE89)
  prephenate + H(+) = 3-phenylpyruvate + CO2 + H2O [RHEA:21648]
  chorismate = prephenate [RHEA:13897]
